A KEGG organism pathway
Organism: Cherax quadricarinatus (Australian red claw crayfish) (Eukaryotes > Animals > other Arthropods > Crustaceans)
Genes are placed on KEGG's reference pathway by orthology. The organism may not use every step.

[Genes]
  Polr2B (128704916): DNA-directed RNA polymerase II subunit RPB2 [K03010; EC 2.7.7.6]
  Polr2A (128690595): DNA-directed RNA polymerase II subunit RPB1 [K03006; EC 2.7.7.6]
  Polr2C (128701241): DNA-directed RNA polymerase II subunit RPB3 isoform X1 [K03011]
  Polr2J (128693262): DNA-directed RNA polymerase II subunit RPB11 [K03008]
  Polr2D (128695745): DNA-directed RNA polymerase II subunit RPB4 [K03012]
  Polr2G (128703101): DNA-directed RNA polymerase II subunit RPB7 isoform X1 [K03015]
  Polr2I (128686668): DNA-directed RNA polymerase II subunit RPB9 isoform X1 [K03017]
  Polr3B (128704868): DNA-directed RNA polymerase III subunit RPC2 [K03021; EC 2.7.7.6]
  Polr1D (128699613): DNA-directed RNA polymerases I and III subunit RPAC2 [K03020]
  Polr1C (128693728): DNA-directed RNA polymerases I and III subunit RPAC1 [K03027]
  Polr3C (128703177): DNA-directed RNA polymerase III subunit RPC3 [K03023]
  Polr3E (128704494): DNA-directed RNA polymerase III subunit RPC5 [K14721]
  Polr3F (128701721): DNA-directed RNA polymerase III subunit RPC6 isoform X1 [K03025]
  128690963: DNA-directed RNA polymerase III subunit RPC7-like isoform X1 [K03024]
  Polr3H (128696141): DNA-directed RNA polymerase III subunit RPC8 [K03022]
  Polr3I (128700349): DNA-directed RNA polymerase III subunit RPC9 isoform X1 [K25304]
  Polr3K (128693973): DNA-directed RNA polymerase III subunit RPC10 [K03019]
  Polr1B (128695835): DNA-directed RNA polymerase I subunit RPA2 isoform X1 [K03002; EC 2.7.7.6]
  Polr2E (128703918): DNA-directed RNA polymerases I, II, and III subunit RPABC1 [K03013]
  Polr2F (128702896): DNA-directed RNA polymerases I, II, and III subunit RPABC2 [K03014]
  Polr2H (128691911): DNA-directed RNA polymerases I, II, and III subunit RPABC3 isoform X1 [K03016]

Name of this pathway: RNA polymerase - Cherax quadricarinatus (Australian red claw crayfish)
KEGG pathway cqd03020
Class: Genetic Information Processing > Transcription
